Hydrogen sulfide biosynthesis in Streptomyces violaceusniger Tu 4113

Class: Sulfur metabolism. Proteins placed by automatic annotation (unreviewed entries).

Sub-pathway: sulfite from sulfate
Step 2 of 3: adenylyl-sulfate kinase (EC 2.7.1.25). Genes: cysC (Strvi_2374, G2NYN1)
  adenosine 5'-phosphosulfate + ATP = 3'-phosphoadenylyl sulfate + ADP + H(+) [RHEA:24152]
